DNA damage response > homologous recombination repair (HR) > Smc5-Smc6 complex
Chlamydomonas reinhardtii, MapMan bin assignment (PLAZA 5.0)

Identifier: 14.3.6
Parent bin: DNA damage response > homologous recombination repair (HR)
Child terms with annotated genes: DNA damage response > homologous recombination repair (HR) > Smc5-Smc6 complex > NSE2-SMC5-SMC6 subcomplex (5); DNA damage response > homologous recombination repair (HR) > Smc5-Smc6 complex > NSE1-NSE3-NSE4 subcomplex (3)

DNA damage response > homologous recombination repair (HR) > Smc5-Smc6 complex > NSE2-SMC5-SMC6 subcomplex (5):
- CHLRE_10g440300v5 (uncharacterized protein)
- CHLRE_10g440200v5 (uncharacterized protein)
- CHLRE_12g525050v5 (uncharacterized protein)
- CHLRE_17g698200v5 (uncharacterized protein)
- CHLRE_12g525100v5 (uncharacterized protein)

DNA damage response > homologous recombination repair (HR) > Smc5-Smc6 complex > NSE1-NSE3-NSE4 subcomplex (3):
CHLRE_04g215650v5, CHLRE_03g181650v5, CHLRE_09g395300v5
